Organism: Nonlabens marinus S1-08. Proteins placed by automatic annotation (unreviewed entries).

Member: UDP-glucose 4-epimerase (EC 5.1.3.2). Genes: NMS_1352 (W8VZY0)
  UDP-alpha-D-glucose = UDP-alpha-D-galactose [RHEA:22168]

Pathway: galactose metabolism (carbohydrate metabolism) in Nonlabens marinus S1-08.
